Oxidative Phosphorylation in Flavobacterium akiainvivens IK 1
Subsystem of EMBL GEMs Flavobacterium akiainvivens IK 1, a genome-scale metabolic model of Flavobacterium akiainvivens IK 1. It holds 12 reactions and 14 genes.
The model file names no subsystems; reactions are grouped by the subsystem or pathway that their identifiers have in BiGG, VMH, KEGG or MetaCyc, so a group may be only a fragment of its pathway.

- Ubiquinone-8 [cytosol] + D-Glucose [periplasm] + H2O [periplasm] -> Ubiquinol-8 [cytosol] + D-Gluconate [periplasm] + H+ [periplasm]. Glucose dehydrogenase (ubiquinone-8 as acceptor) (periplasm), encoded by WP_054410074.1.
- L-Lactate + Ubiquinone-8 -> Pyruvate + Ubiquinol-8 in the cytosol. L-Lactate dehydrogenase (ubiquinone) (EC 1.1.2.3), encoded by WP_054406828.1.
- L-Lactate + Menaquinone 8 -> Menaquinol 8 + Pyruvate in the cytosol. L-Lactate dehydrogenase (menaquinone) (EC 1.1.2.3), encoded by WP_054406828.1.
- H+ + Menaquinone 8 + Nicotinamide adenine dinucleotide - reduced -> Menaquinol 8 + Nicotinamide adenine dinucleotide in the cytosol. NADH dehydrogenase (menaquinone-8 & 0 protons), encoded by WP_054406434.1.
- H+ + Nicotinamide adenine dinucleotide - reduced + Ubiquinone-8 -> Nicotinamide adenine dinucleotide + Ubiquinol-8 in the cytosol. NADH dehydrogenase (ubiquinone-8 ), encoded by WP_054406434.1.
- H+ + Nicotinamide adenine dinucleotide phosphate - reduced + Ubiquinone-8 -> Nicotinamide adenine dinucleotide phosphate + Ubiquinol-8 in the cytosol. NADPH Quinone Reductase (Ubiquinone-8), encoded by WP_054405900.1 or WP_054410132.1.
- H+ + Menaquinone 8 + Nicotinamide adenine dinucleotide phosphate - reduced -> Menaquinol 8 + Nicotinamide adenine dinucleotide phosphate in the cytosol. NADPH Quinone Reductase (Menaquinone-8), encoded by WP_054410132.1.
- H+ + Nicotinamide adenine dinucleotide phosphate - reduced + Ubiquinone -> Nicotinamide adenine dinucleotide phosphate + Ubiquinol in the cytosol. QRr, encoded by WP_054406976.1.
- H+ + Nicotinamide adenine dinucleotide phosphate - reduced + Oxidized thioredoxin -> Nicotinamide adenine dinucleotide phosphate + Reduced thioredoxin in the cytosol. Thioredoxin reductase (NADPH) (EC 1.8.1.9), encoded by WP_054405573.1 or WP_054407237.1 or WP_054407341.1 or WP_054409018.1 or WP_054409126.1 or WP_054409363.1 or (WP_054405573.1 and WP_054406217.1) or (WP_054405573.1 and WP_054409146.1).
- 2-Demethylmenaquinol 8 [cytosol] + Dimethyl sulfoxide [extracellular space] -> 2-Demethylmenaquinone 8 [cytosol] + Dimethyl sulfide [extracellular space] + H2O [extracellular space]. Dimethyl sulfoxide reductase (Demethylmenaquinol 8), no gene assigned.
- 2-Demethylmenaquinone 8 + H+ + Nicotinamide adenine dinucleotide - reduced -> 2-Demethylmenaquinol 8 + Nicotinamide adenine dinucleotide in the cytosol. NADH dehydrogenase (demethylmenaquinone-8 & 0 protons), encoded by WP_054406434.1.
- 2-Demethylmenaquinone 8 + H+ + Nicotinamide adenine dinucleotide phosphate - reduced -> 2-Demethylmenaquinol 8 + Nicotinamide adenine dinucleotide phosphate in the cytosol. NADPH Quinone Reductase (2-Demethylmenaquinone-8), encoded by WP_054410132.1.

Genes: WP_054410074.1, WP_054406828.1, WP_054406434.1, WP_054405900.1, WP_054410132.1, WP_054406976.1, WP_054405573.1, WP_054407237.1, WP_054407341.1, WP_054409018.1, WP_054409126.1, WP_054409363.1, WP_054406217.1, WP_054409146.1